Organism: Spirosoma aureum. Proteins placed by automatic annotation (unreviewed entries).

Sub-pathway: 2-dehydro-3-deoxy-D-gluconate from pectin
Step 1 of 5: pectinesterase (EC 3.1.1.11). Genes: G8759_22635 (A0A6G9AS33), G8759_24305 (A0A6G9AT60)
  [(1->4)-alpha-D-galacturonosyl methyl ester](n) + n H2O = [(1->4)-alpha-D-galacturonosyl](n) + n methanol + n H(+) [RHEA:22380]
Step 4 of 5: 5-dehydro-4-deoxy-D-glucuronate isomerase (EC 5.3.1.17). Genes: kduI (G8759_09150, A0A6G9AJY4), kduI (G8759_21280, A0A6G9ARY3)
  5-dehydro-4-deoxy-D-glucuronate = 3-deoxy-D-glycero-2,5-hexodiulosonate [RHEA:23896]

Pathway: pectin degradation (glycan metabolism) in Spirosoma aureum.
